Coenzyme A biosynthesis in Pontibacter chinhatensis

Class: Cofactor biosynthesis. Proteins placed by automatic annotation (unreviewed entries).

Sub-pathway: CoA from (R)-pantothenate
Step 1 of 5: pantothenate kinase (EC 2.7.1.33). Genes: coaX (SAMN05421739_103203, A0A1I2TMU9)
  (R)-pantothenate + ATP = (R)-4'-phosphopantothenate + ADP + H(+) [RHEA:16373]
Step 4 of 5: pantetheine-phosphate adenylyltransferase (EC 2.7.7.3). Genes: coaD (SAMN05421739_101314, A0A1I2MFM2)
  (R)-4'-phosphopantetheine + ATP + H(+) = 3'-dephospho-CoA + diphosphate [RHEA:19801]
Step 5 of 5: dephospho-CoA kinase (EC 2.7.1.24). Genes: coaE (SAMN05421739_103143, A0A1I2TJS0)
  3'-dephospho-CoA + ATP = ADP + CoA + H(+) [RHEA:18245]
